Organism: Mus musculus (translated from human by orthology)
Evidence: text mining, prediction, high-throughput screens or automatic expansion of pathway diagrams; not curated as such by hand

Text-mined or predicted regulation:
- Transcription factors without a cited paper, each regulates transcription of [this gene product]: Cebpa, Ets1, Fos, Foxa1, Gata3, Hnf4a, Mitf, Stat1, Tfap2c [PAZAR, DoRothEA confidence D]

Target: Mfsd8
Identifier: Q8BH31
Protein name: Major facilitator superfamily domain-containing protein 8